# Predicted complex KLRC4-MPV17L2
Organism: Homo sapiens
Complex Portal accession: CPX-22093

Components:
1. KLRC4 (NKG2-F type II integral membrane protein, UniProt O43908)
2. MPV17L2 (Mpv17-like protein 2, UniProt Q567V2)

hu.MAP: huMAP3_01303.1
Evidence: machine learning method evidence used in automatic assertion (ECO:0008004)